One subsystem of EMBL GEMs Acinetobacter beijerinckii CIP 110307, a genome-scale metabolic model of Acinetobacter beijerinckii CIP 110307: 23 reactions and 22 genes.
The model file names no subsystems; reactions are grouped by the subsystem or pathway that their identifiers have in BiGG, VMH, KEGG or MetaCyc, so a group may be only a fragment of its pathway.

reaction | equation | compartment | EC | gene rule | PMID
Adenylosuccinate synthase | L-Aspartate + GTP + IMP => N6-(1,2-Dicarboxyethyl)-AMP + GDP + 2 H+ + Phosphate | cytosol | 6.3.4.4 | F933_RS14350 | -
Adenylsuccinate lyase | N6-(1,2-Dicarboxyethyl)-AMP <=> AMP + Fumarate | cytosol | 4.3.2.2 | purB | -
Adenylosuccinate lyase | (S)-2-[5-Amino-1-(5-phospho-D-ribosyl)imidazole-4-carboxamido]succinate <=> 5-Amino-1-(5-Phospho-D-ribosyl)imidazole-4-carboxamide + Fumarate | cytosol | 4.3.2.2 | purB | -
Phosphoribosylaminoimidazolecarboxamide formyltransferase | 10-Formyltetrahydrofolate + 5-Amino-1-(5-Phospho-D-ribosyl)imidazole-4-carboxamide <=> 5-Formamido-1-(5-phospho-D-ribosyl)imidazole-4-carboxamide + 5,6,7,8-Tetrahydrofolate | cytosol | 2.1.2.3 | purH | -
IMP cyclohydrolase | H2O + IMP <=> 5-Formamido-1-(5-phospho-D-ribosyl)imidazole-4-carboxamide | cytosol | 3.5.4.10 | purH | -
Phosphoribosylglycinamide formyltransferase | 10-Formyltetrahydrofolate + N1-(5-Phospho-D-ribosyl)glycinamide <=> N2-Formyl-N1-(5-phospho-D-ribosyl)glycinamide + H+ + 5,6,7,8-Tetrahydrofolate | cytosol | 2.1.2.2 | WP_005062664.1 | -
Phosphoribosylformylglycinamidine synthase | ATP + N2-Formyl-N1-(5-phospho-D-ribosyl)glycinamide + L-Glutamine + H2O => ADP + 2-(Formamido)-N1-(5-phospho-D-ribosyl)acetamidine + L-Glutamate + H+ + Phosphate | cytosol | 6.3.5.3 | purL | -
Phosphoribosylaminoimidazole synthase | ATP + 2-(Formamido)-N1-(5-phospho-D-ribosyl)acetamidine => ADP + 5-amino-1-(5-phospho-D-ribosyl)imidazole + 2 H+ + Phosphate | cytosol | 6.3.3.1 | purM | -
Aspartate carbamoyltransferase | L-Aspartate + Carbamoyl phosphate => N-Carbamoyl-L-aspartate + H+ + Phosphate | cytosol | 2.1.3.2 | F933_RS13560 | -
Dihydroorotase | (S)-Dihydroorotate + H2O <=> N-Carbamoyl-L-aspartate + H+ | cytosol | 3.5.2.3 | pyrC or F933_RS13555 or F933_RS14525 | -
CTP synthase (glutamine) | ATP + L-Glutamine + H2O + UTP => ADP + CTP + L-Glutamate + 2 H+ + Phosphate | cytosol | 6.3.4.2 | F933_RS05125 | -
Dihydoorotic acid dehydrogenase (quinone8) | (S)-Dihydroorotate + Ubiquinone-8 => Orotate + Ubiquinol-8 | cytosol | - | F933_RS03115 | -
Orotate phosphoribosyltransferase | Orotidine 5'-phosphate + Diphosphate <=> Orotate + 5-Phospho-alpha-D-ribose 1-diphosphate | cytosol | 2.4.2.10 | pyrE | -
Glutamine phosphoribosyldiphosphate amidotransferase | L-Glutamine + H2O + 5-Phospho-alpha-D-ribose 1-diphosphate => L-Glutamate + Diphosphate + 5-Phospho-beta-D-ribosylamine | cytosol | 2.4.2.14 | purF | -
Phosphoribosylglycinamide synthase | ATP + Glycine + 5-Phospho-beta-D-ribosylamine <=> ADP + N1-(5-Phospho-D-ribosyl)glycinamide + H+ + Phosphate | cytosol | 6.3.4.13 | purD | -
GAR transformylase-T | ATP + Formate + N1-(5-Phospho-D-ribosyl)glycinamide => ADP + N2-Formyl-N1-(5-phospho-D-ribosyl)glycinamide + H+ + Phosphate | cytosol | 2.1.2.- | WP_005062315.1 | -
Dihydroorotic acid (menaquinone-8) | (S)-Dihydroorotate + Menaquinone 8 => Menaquinol 8 + Orotate | cytosol | - | F933_RS03115 | -
Dihydoorotic acid dehydrogenase  irreversible | (S)-Dihydroorotate + O2 => Hydrogen peroxide + Orotate | cytosol | 1.3.99.11 | F933_RS03115 | -
IMP dehydrogenase | H2O + IMP + Nicotinamide adenine dinucleotide => H+ + Nicotinamide adenine dinucleotide - reduced + Xanthosine 5'-phosphate | cytosol | 1.1.1.205 | F933_RS05335 or guaB | -
GMP synthase | ATP + Ammonium + Xanthosine 5'-phosphate => AMP + GMP + 2 H+ + Diphosphate | cytosol | 6.3.5.2 | F933_RS06865 | -
GMP synthase | ATP + L-Glutamine + H2O + Xanthosine 5'-phosphate => AMP + L-Glutamate + GMP + 2 H+ + Diphosphate | cytosol | 6.3.5.2 | F933_RS06865 or guaA | -
Orotidine-5'-phosphate decarboxylase | H+ + Orotidine 5'-phosphate => CO2 + UMP | cytosol | 4.1.1.23 | pyrF | -
Phosphoribosylaminoimidazolesuccinocarboxamide synthase | 5-amino-1-(5-phospho-D-ribosyl)imidazole-4-carboxylate + L-Aspartate + ATP => (S)-2-[5-Amino-1-(5-phospho-D-ribosyl)imidazole-4-carboxamido]succinate + ADP + H+ + Phosphate | cytosol | 6.3.2.6 | purC | -

Subsystem: Purine and Pyrimidine Biosynthesis